Chorismate biosynthesis in Algoriphagus ornithinivorans

Class: Metabolic intermediate biosynthesis. Proteins placed by automatic annotation (unreviewed entries).

Sub-pathway: chorismate from D-erythrose 4-phosphate and phosphoenolpyruvate
Step 3 of 7: 3-dehydroquinate dehydratase (EC 4.2.1.10). Genes: aroQ (SAMN04488519_104263, A0A1I5F8A4)
  3-dehydroquinate = 3-dehydroshikimate + H2O [RHEA:21096]
Step 5 of 7: shikimate kinase (EC 2.7.1.71). Genes: aroK (SAMN04488519_106251, A0A1I5H2R4)
  shikimate + ATP = 3-phosphoshikimate + ADP + H(+) [RHEA:13121]
Step 6 of 7: 3-phosphoshikimate 1-carboxyvinyltransferase (EC 2.5.1.19). Genes: SAMN04488519_102134 (A0A1I5C3N0)
  3-phosphoshikimate + phosphoenolpyruvate = 5-O-(1-carboxyvinyl)-3-phosphoshikimate + phosphate [RHEA:21256]
Step 7 of 7: chorismate synthase (EC 4.2.3.5). Genes: aroC (SAMN04488519_10532, A0A1I5FSA7)
  5-O-(1-carboxyvinyl)-3-phosphoshikimate = chorismate + phosphate [RHEA:21020]
